EMBL GEMs Terriglobus roseus GAS232: Pyrimidine metabolism
Organism: Terriglobus roseus GAS232
5 reactions and 3 genes.
The model file names no subsystems; reactions are grouped by the subsystem or pathway that their identifiers have in BiGG, VMH, KEGG or MetaCyc, so a group may be only a fragment of its pathway.

1. DCMP deaminase (DCMPDA), EC 3.5.4.12
   DCMP + H+ + H2O <-> DUMP + Ammonium  (cytosol)

2. DCTP deaminase (DCTPD2), EC 3.5.4.13
   CTP + H+ + H2O -> Ammonium + UTP  (cytosol)
   Genes: WP_083344352.1

3. Pyrimidine-nucleoside phosphorylase (cytosine) (PYNP1), EC 2.4.2.2
   Cytosine + Alpha-D-Ribose 1-phosphate -> Cytidine + Phosphate  (cytosol)
   Genes: WP_083343463.1

4. ITP:cytidine 5'-phosphotransferase (ITCY), EC 2.7.1.48
   Cytidine + ITP -> CMP + H+ + IDP  (cytosol)
   Genes: WP_083345595.1

5. Uridine kinase (ITP:Uridine) (URIK3), EC 2.7.1.48
   ITP + Uridine -> H+ + IDP + UMP  (cytosol)
   Genes: WP_083345595.1